Mycolic acid biosynthesis - Tenacibaculum retecalamus
KEGG pathway trt00074
Organism: Tenacibaculum retecalamus (Prokaryotes > Bacteria > Bacteroidota > Tenacibaculum)
The steps and any description are KEGG's general ones. This genome's genes are matched to them by orthology.
Only part of this genome's gene assignments is listed here.
Class: Metabolism > Lipid metabolism

Genes:
- PG912_13035: acyl-ACP desaturase [K03921; EC 1.14.19.2, 1.14.19.11, 1.14.19.26]
